One subsystem of Gut microbiome atlas model msp_0547, a genome-scale metabolic model of unclassified Prevotellaceae (metagenomic species pangenome msp_0547): 10 reactions.
The model file names no subsystems; reactions are grouped by the subsystem or pathway that their identifiers have in BiGG, VMH, KEGG or MetaCyc, so a group may be only a fragment of its pathway.

- ATP + Pyridoxal → ADP + Pyridoxal phosphate in the cytosol. ATP:pyridoxal 5'-phosphotransferase (EC 2.7.1.35), no gene assigned.
- NADPH + H+ + Pyridoxal → NADP + Pyridoxol in the cytosol. Pyridoxine:NADP+ 4-oxidoreductase (EC 1.1.1.65), no gene assigned.
- ATP + Pyridoxol → ADP + Pyridoxine phosphate in the cytosol. ATP:pyridoxal 5'-phosphotransferase (EC 2.7.1.35), no gene assigned.
- ATP + PM → ADP + Pyridoxamine phosphate in the cytosol. ATP:pyridoxal 5'-phosphotransferase (EC 2.7.1.35), no gene assigned.
- NAD + 4-Phosphoerythronate ⇌ NADH + H+ + 2-Oxo-3-hydroxy-4-phosphobutanoate in the cytosol. 4-phospho-D-erythronate:NAD+ 2-oxidoreductase (EC 1.1.1.290), no gene assigned.
- 2-Oxoglutarate + 4-(Phosphonooxy)-threonine ⇌ L-Glutamate + 2-Oxo-3-hydroxy-4-phosphobutanoate in the cytosol. O-Phospho-4-hydroxy-L-threonine:2-oxoglutarate aminotransferase (EC 2.6.1.52), no gene assigned.
- H2O + 4-(Phosphonooxy)-threonine → Phosphate + H+ + 4-Hydroxy-L-threonine in the cytosol. O-Phospho-4-hydroxy-L-threonine phospho-lyase (adding water) (EC 4.2.3.1), no gene assigned.
- NAD + 4-(Phosphonooxy)-threonine ⇌ NADH + H+ + 2-Amino-3-oxo-4-phosphonooxybutyrate in the cytosol. NAD-dependent threonine 4-phosphate dehydrogenase (EC 1.1.1.262), no gene assigned.
- H+ + 2-Amino-3-oxo-4-phosphonooxybutyrate → CO2 + 3-Amino-2-oxopropyl phosphate in the cytosol. rxn05116, no gene assigned.
- 1-deoxy-D-xylulose5-phosphate + 3-Amino-2-oxopropyl phosphate → 2 H2O + Phosphate + 2 H+ + Pyridoxine phosphate in the cytosol. pyridoxine 5'-phosphate synthase (EC 2.6.99.2), no gene assigned.

Subsystem: Vitamin B6 metabolism